Pathway: African trypanosomiasis - Pteropus vampyrus (large flying fox)
KEGG pathway pvp05143
Organism: Pteropus vampyrus (large flying fox) (Eukaryotes > Animals > Mammals > Chiroptera)
Genes are placed on KEGG's reference pathway by orthology. The organism may not use every step.
Class: Human Diseases > Infectious disease: parasitic

Trypanosoma brucei, the parasite responsible for African trypanosomiasis (sleeping sickness), are spread by the tsetse fly in sub-Saharan Africa. The parasites are able to pass through the blood-brain barrier and cause neurological damage by inducing cytokines like TNF alpha, IFN gamma, and IL1. These cytokines and other metabolites such as nitric oxide and somnogenic prostaglandin D2 disturb circadian rhythms in patients with African trypanosomiasis.

## Interactions and regulation (reference wiring, genes placed by orthology)
* TNF induces expression of VCAM1, SELE and ICAM1.
* FASLG activates FAS by binding.
* THOP1 inhibits KNG1.
* IFNG induces expression of ICAM1 and IDO1/IDO2.
* F2RL1 activates 105302452 [GNAQ].
* 105302452 [GNAQ] indirectly activates PLCB2 group (PLCB2, PLCB3, PLCB4, PLCB1).
* PLCB2 group indirectly activates PRKCA/PRKCG/105308818 [PRKCB] via Calcium cation.

## Genes
* PLCB2 (105288781): 1-phosphatidylinositol 4,5-bisphosphate phosphodiesterase beta-2 [K05858; EC 3.1.4.11]
* IL12B (105289903): interleukin-12 subunit beta [K05425]
* FAS (105293104): tumor necrosis factor receptor superfamily member 6 isoform X5 [K04390]
* IL6 (105293152): interleukin-6 isoform X2 [K05405]
* NPPA (105294426): natriuretic peptides A [K12334]
* LAMA4 (105295219): laminin subunit alpha-4 [K06241]
* IL18 (105295631): interleukin-18 [K05482]
* MYD88 (105295639): myeloid differentiation primary response protein MyD88 [K04729]
* VCAM1 (105297551): vascular cell adhesion protein 1 [K06527]
* PRKCA (105297702): protein kinase C alpha type isoform X1 [K02677; EC 2.7.11.13]
* PLCB3 (105297846): 1-phosphatidylinositol 4,5-bisphosphate phosphodiesterase beta-3 [K05858; EC 3.1.4.11]
* PLCB4 (105298737): 1-phosphatidylinositol 4,5-bisphosphate phosphodiesterase beta-4 isoform X1 [K05858; EC 3.1.4.11]
* PLCB1 (105299444): 1-phosphatidylinositol 4,5-bisphosphate phosphodiesterase beta-1 [K05858; EC 3.1.4.11]
* FASLG (105299797): tumor necrosis factor ligand superfamily member 6 [K04389]
* SELE (105299812): E-selectin [K06494]
* IDO1 (105300415): indoleamine 2,3-dioxygenase 1 [K00463; EC 1.13.11.52]
* THOP1 (105300464): thimet oligopeptidase [K01392; EC 3.4.24.15]
* IDO2 (105300983): LOW QUALITY PROTEIN: indoleamine 2,3-dioxygenase 2 [K00463; EC 1.13.11.52]
* IFNG (105301262): interferon gamma [K04687]
* F2RL1 (105302170): proteinase-activated receptor 2 isoform X2 [K04234]
* 105302452: guanine nucleotide-binding protein G(q) subunit alpha [K04634]
* 105303243: hemoglobin subunit alpha [K13822]
* 105303245: hemoglobin subunit alpha-like [K13822]
* IL1B (105303982): interleukin-1 beta [K04519]
* TNF (105305325): tumor necrosis factor [K03156]
* ICAM1 (105305590): intercellular adhesion molecule 1 [K06490]
* IL12A (105305876): interleukin-12 subunit alpha [K05406]
* KNG1 (105306731): kininogen-1 isoform X1 [K03898]
* 105307557: hemoglobin subunit beta [K13823]
* 105307592: hemoglobin subunit beta [K13823]
* APOA1 (105307621): apolipoprotein A-I [K08757]
* 105308818: protein kinase C beta type [K19662; EC 2.7.11.13]
* IL10 (105308926): interleukin-10 [K05443]
* PRKCG (105309462): protein kinase C gamma type [K19663; EC 2.7.11.13]

## Compounds on the reference map, across all species
Calcium cation; L-Tryptophan; Diacylglycerol; L-Kynurenine; Nitric oxide; Prostaglandin E2; Prostaglandin D2; D-myo-Inositol 1,4,5-trisphosphate

## Diseases
* African trypanosomiasis (H00357)

## Related pathways
* Tryptophan metabolism; Apoptosis; Complement and coagulation cascades; Toll-like receptor signaling pathway; Circadian rhythm
